Organism: Brassica rapa
Source: PlantRegMap
Method: promoter motif matches that lie in conserved elements or pass the FunTFBS conservation filter

Targets with a functional binding site (FunTFBS) (83):
LOC103860487, LOC103859023, LOC103840632, LOC103873275, LOC103828145, LOC103859552, LOC103866232, LOC103839507, LOC103847528, LOC103829165, LOC103834487, LOC103867816, LOC103835085, LOC103834932, LOC103832889, LOC103856155, LOC103840891, LOC103836907, LOC103837789, LOC103865756, LOC103864764, LOC103870918, LOC103872950, LOC103864752, LOC103847914,
LOC103870732, LOC103855358, LOC103860810, LOC103827814, LOC103838353, LOC103872780, LOC103849869, LOC103856494, LOC103869405, LOC103845582, LOC103856410, LOC103847762, LOC103860100, LOC103857053, LOC103872487, LOC103874342, LOC103845808, LOC103865762, LOC103867824, LOC103865763, LOC103870219, LOC103851964, LOC103829580, LOC103856190, LOC103849686,
LOC103857267, LOC103875002, LOC103853938, LOC103839150, LOC103867056, LOC103872386, LOC103838709, LOC103829366, LOC103872603, LOC103843327, LOC103834486, LOC103856493, LOC103869226, LOC103850302, LOC103847644, LOC103851928, LOC103831346, LOC103862994, LOC103853903, LOC103835425, LOC103834476, LOC103866437, LOC103855886, LOC103873811, LOC103867698,
LOC103857401, LOC103835589, LOC103845345, LOC103828822, LOC103872542, LOC103848101, LOC103872389, LOC103866994

Targets with a motif in a conserved element (255):
LOC103827625, LOC103827626, LOC103828629, LOC103829122, LOC103829152, LOC103829467, LOC103829568, LOC103829676, LOC103829732, LOC103830213, LOC103830273, LOC103830278, LOC103830352, LOC103830511, LOC103830985, LOC103831033, LOC103831299, LOC103831332, LOC103831358, LOC103831647, LOC103832418, LOC103832433, LOC103832714, LOC103832836, LOC103832838,
LOC103832925, LOC103833095, LOC103833623, LOC103833799, LOC103834451, LOC103834680, LOC103834770, LOC103834840, LOC103835105, LOC103835288, LOC103835289, LOC103835899, LOC103835949, LOC103835950, LOC103836129, LOC103836394, LOC103836706, LOC103836784, LOC103836919, LOC103837348, LOC103837442, LOC103837443, LOC103837507, LOC103837671, LOC103837672,
LOC103837993, LOC103837994, LOC103838046, LOC103838629, LOC103838653, LOC103839171, LOC103839172, LOC103839232, LOC103839395, LOC103839512, LOC103839514, LOC103839757, LOC103840012, LOC103840017, LOC103840509, LOC103840662, LOC103840752, LOC103840895, LOC103841641, LOC103841723, LOC103841788, LOC103841797, LOC103841927, LOC103841960, LOC103842172,
LOC103842229, LOC103842454, LOC103842510, LOC103842528, LOC103842613, LOC103842643, LOC103842707, LOC103843095, LOC103843233, LOC103843364, LOC103843401, LOC103843537, LOC103843956, LOC103844035, LOC103844224, LOC103844424, LOC103844614, LOC103844778, LOC103845084, LOC103845670, LOC103845821, LOC103845962, LOC103846109, LOC103846208, LOC103846299,
LOC103846300, LOC103846335, LOC103846338, LOC103846374, LOC103846395, LOC103846464, LOC103846494, LOC103847129, LOC103847190, LOC103847196, LOC103847427, LOC103847430, LOC103847623, LOC103848457, LOC103850286, LOC103850308, LOC103850374, LOC103850586, LOC103850791, LOC103850998, LOC103851032, LOC103851376, LOC103851511, LOC103851569, LOC103852042,
LOC103852680, LOC103852683, LOC103853101, LOC103853229, LOC103853452, LOC103853856, LOC103853859, LOC103854015, LOC103854061, LOC103855126, LOC103855159, LOC103855633, LOC103855759, LOC103855761, LOC103855938, LOC103856188, LOC103856189, LOC103856460, LOC103856563, LOC103856869, LOC103857256, LOC103857349, LOC103857579, LOC103857586, LOC103857668,
LOC103857669, LOC103858082, LOC103858108, LOC103858138, LOC103858147, LOC103858221, LOC103858246, LOC103858312, LOC103858681, LOC103858938, LOC103859195, LOC103859197, LOC103859256, LOC103859280, LOC103859319, LOC103859379, LOC103859388, LOC103859404, LOC103859438, LOC103859453, LOC103859454, LOC103859490, LOC103859542, LOC103859642, LOC103859932,
LOC103860014, LOC103861134, LOC103861242, LOC103861261, LOC103861856, LOC103862026, LOC103862154, LOC103862168, LOC103862180, LOC103862325, LOC103862542, LOC103862684, LOC103863678, LOC103864162, LOC103864465, LOC103864821, LOC103865046, LOC103865255, LOC103865556, LOC103866197, LOC103866271, LOC103866330, LOC103866464, LOC103866708, LOC103866721,
LOC103866860, LOC103866923, LOC103867065, LOC103867086, LOC103867181, LOC103867312, LOC103867399, LOC103867551, LOC103867949, LOC103868005, LOC103868121, LOC103868353, LOC103868469, LOC103868617, LOC103868618, LOC103869169, LOC103869258, LOC103869561, LOC103869681, LOC103869814, LOC103869877, LOC103869921, LOC103870051, LOC103870060, LOC103870068,
LOC103870130, LOC103870162, LOC103870372, LOC103870543, LOC103870573, LOC103870574, LOC103870702, LOC103870976, LOC103871061, LOC103871364, LOC103871660, LOC103871838, LOC103871841, LOC103871842, LOC103871868, LOC103871988, LOC103872390, LOC103872468, LOC103872588, LOC103873152, LOC103873652, LOC103873663, LOC103874494, LOC103875393, LOC103875454,
LOC103875460, TRNAA-CGC, TRNAC-GCA, TRNAL-CAG, TRNAW-CCA

Regulon: LOC103837858 targets
Product: GATA transcription factor 20
